# Selenocompound metabolism - Halorubrum ezzemoulense
KEGG pathway hezz00450
Organism: Halorubrum ezzemoulense (Prokaryotes > Archaea > Methanobacteriota > Halorubrum)
Derived from the reference map by orthology, which does not show that the pathway is active here.
Class: Metabolism > Metabolism of other amino acids

Reactions:
  L-Selenocysteine => L-Alanine + Hydrogen selenide. L-Selenocysteine + Reduced acceptor <=> Hydrogen selenide + L-Alanine + Acceptor (R03599, EC 4.4.1.16). Catalysed by cysteine desulfurase / selenocysteine lyase: EO776_12460, EO776_10275.
  Se-Methyl-L-selenocysteine => Methaneselenol. Se-Methyl-L-selenocysteine + H2O <=> Pyruvate + Ammonia + Methaneselenol (R09366, EC 4.4.1.1). Catalysed by cystathionine gamma-lyase: EO776_08995.
  Selenohomocysteine => L-Selenomethionine. Selenohomocysteine + 5-Methyltetrahydropteroyltri-L-glutamate <=> L-Selenomethionine + Tetrahydropteroyltri-L-glutamate (R09365, EC 2.1.1.14). Catalysed by 5-methyltetrahydropteroyltriglutamate--homocysteine methyltransferase: EO776_12490, EO776_12495.
  L-Selenomethionine => Methaneselenol. L-Selenomethionine + H2O <=> Methaneselenol + Ammonia + 2-Oxobutanoate (R04770, EC 4.4.1.1). Catalysed by cystathionine gamma-lyase: EO776_08995.
  L-Selenomethionine => Selenomethionyl-tRNA(Met). ATP + L-Selenomethionine + tRNA(Met) <=> AMP + Diphosphate + Selenomethionyl-tRNA(Met) (R04773, EC 6.1.1.10). Catalysed by methionyl-tRNA synthetase: EO776_03925.
  Selenite => Hydrogen selenide. Hydrogen selenide + 3 NADP+ + 3 H2O <=> Selenite + 3 NADPH + 5 H+ (R03596, EC 1.8.1.9). Catalysed by thioredoxin reductase (NADPH): EO776_01380, EO776_05375, EO776_05440, EO776_03755, EO776_09305.
  Methylselenic acid => Methaneselenol. 2 NADPH + 2 H+ + Methylselenic acid <=> 2 NADP+ + 2 H2O + Methaneselenol (R09372, EC 1.8.1.9). Catalysed by thioredoxin reductase (NADPH): EO776_01380, EO776_05375, EO776_05440, EO776_03755, EO776_09305.
